Organism: Rattus norvegicus (translated from human by orthology)
Modification: phosphorylation
Evidence: text mining, prediction, high-throughput screens or automatic expansion of pathway diagrams; not curated as such by hand; the effect may be indirect

Proteins and sites reported downstream:
- Ace: Ser1306 [REACH; PMID 29549541]
- Stat3: Tyr705 [REACH; PMID 18203738]; Ser727 [REACH, Sparser; PMID 10336453, 11071637]

Upstream protein: A6HIT8